Citrate cycle (TCA cycle) - Leuconostoc pseudomesenteroides
KEGG pathway lpse00020
Organism: Leuconostoc pseudomesenteroides (Prokaryotes > Bacteria > Bacilli > Leuconostoc)
The steps and any description are KEGG's general ones. This genome's genes are matched to them by orthology.
Class: Metabolism > Carbohydrate metabolism

The citrate cycle (TCA cycle, Krebs cycle) is an important aerobic pathway for the final steps of the oxidation of carbohydrates and fatty acids. The cycle starts with acetyl-CoA, the activated form of acetate, derived from glycolysis and pyruvate oxidation for carbohydrates and from beta oxidation of fatty acids. The two-carbon acetyl group in acetyl-CoA is transferred to the four-carbon compound of oxaloacetate to form the six-carbon compound of citrate. In a series of reactions two carbons in citrate are oxidized to CO2 and the reaction pathway supplies NADH for use in the oxidative phosphorylation and other metabolic processes. The pathway also supplies important precursor metabolites including 2-oxoglutarate. At the end of the cycle the remaining four-carbon part is transformed back to oxaloacetate. According to the genome sequence data, many organisms seem to lack genes for the full cycle, but contain genes for specific segments.

## Pyruvate oxidation, pyruvate => acetyl-CoA (module M00307, complete in this genome)
Step 1: Pyruvate + Thiamin diphosphate => 2-(alpha-Hydroxyethyl)thiamine diphosphate. Pyruvate + Thiamin diphosphate <=> 2-(alpha-Hydroxyethyl)thiamine diphosphate + CO2 (R00014, EC 1.2.4.1). Catalysed by pyruvate dehydrogenase E1 component subunit alpha: FGL85_08990; pyruvate dehydrogenase E1 component subunit beta: FGL85_08985.
Step 2: 2-(alpha-Hydroxyethyl)thiamine diphosphate + Enzyme N6-(lipoyl)lysine <=> [Dihydrolipoyllysine-residue acetyltransferase] S-acetyldihydrolipoyllysine + Thiamin diphosphate (R03270, EC 1.2.4.1). Catalysed by pyruvate dehydrogenase E1 component subunit alpha: FGL85_08990; pyruvate dehydrogenase E1 component subunit beta: FGL85_08985.
Step 3: [Dihydrolipoyllysine-residue acetyltransferase] S-acetyldihydrolipoyllysine <=> Acetyl-CoA + Enzyme N6-(dihydrolipoyl)lysine. Acetyl-CoA + Enzyme N6-(dihydrolipoyl)lysine <=> CoA + [Dihydrolipoyllysine-residue acetyltransferase] S-acetyldihydrolipoyllysine (R02569, EC 2.3.1.12). Catalysed by pyruvate dehydrogenase E2 component (dihydrolipoyllysine-residue acetyltransferase): FGL85_08980.
- Alternative to steps 1-3: Pyruvate => Acetyl-CoA. Pyruvate + CoA + NAD+ <=> Acetyl-CoA + CO2 + NADH + H+ (R00209, EC 1.2.1.104). Catalysed by pyruvate dehydrogenase E1 component subunit alpha: FGL85_08990; pyruvate dehydrogenase E1 component subunit beta: FGL85_08985; dihydrolipoyl dehydrogenase: lpdA (FGL85_08975); pyruvate dehydrogenase E2 component (dihydrolipoyllysine-residue acetyltransferase): FGL85_08980.
Step 4: Enzyme N6-(dihydrolipoyl)lysine <=> Enzyme N6-(lipoyl)lysine. Enzyme N6-(dihydrolipoyl)lysine + NAD+ <=> Enzyme N6-(lipoyl)lysine + NADH + H+ (R07618, EC 1.8.1.4). Catalysed by dihydrolipoyl dehydrogenase: lpdA.

## Further reactions
- Fumarate <=> (S)-Malate. (S)-Malate <=> Fumarate + H2O (R01082, EC 4.2.1.2). Catalysed by fumarate hydratase, class II: FGL85_07990.

## Modules complete in this genome
- Pyruvate oxidation, pyruvate => acetyl-CoA (M00307)
